Organism: Ceratophyllum demersum
Source: MapMan bin assignment (PLAZA 5.0)

Genes assigned to this bin (6):
CDE05G0896, CDE05G1153, CDE05G1297, CDE05G2047, CDE05G2488, CDE05G2711

MapMan bin: Solute transport > primary active transport > ABC superfamily > ABC2 family > subfamily ABCA transporter
Identifier: 24.1.3.2.1
Parent bin: Solute transport > primary active transport > ABC superfamily > ABC2 family
